Heme biosynthesis in Frankia alni ACN14a

Genome GCF_000058485.1 (Actinomycetota); 10 of 14 orthologous groups present.

- GlnS, Glutamyl-tRNA synthetase (COG0008; EC 6.1.1.17): FRAAL_RS22945 (WP_011606351.1, 470 aa)
  tRNA(Glu) + L-glutamate + ATP = L-glutamyl-tRNA(Glu) + AMP + diphosphate
- HemA, Glutamyl-tRNA reductase (COG0373; EC 1.2.1.70): FRAAL_RS04220 (WP_041938829.1, 470 aa)
  (S)-4-amino-5-oxopentanoate + tRNA(Glu) + NADP(+) = L-glutamyl-tRNA(Glu) + NADPH + H(+)
- HemL, Glutamate-1-semialdehyde aminotransferase (COG0001; EC 5.4.3.8): FRAAL_RS04275 (WP_041938832.1, 452 aa), FRAAL_RS26240 (WP_011607076.1, 467 aa)
  (S)-4-amino-5-oxopentanoate = 5-aminolevulinate
- HemB, Delta-aminolevulinic acid dehydratase (porphobilinogen synthase) (COG0113; EC 4.2.1.24): FRAAL_RS04235 (WP_083866705.1, 372 aa)
  2 5-aminolevulinate = porphobilinogen + 2 H2O + H(+)
- HemC, Porphobilinogen deaminase (COG0181; EC 2.5.1.61): FRAAL_RS04225 (WP_011602211.1, 402 aa)
  4 porphobilinogen + H2O = hydroxymethylbilane + 4 NH4(+)
- HemD, Uroporphyrinogen-III synthase (COG1587; EC 4.2.1.75): FRAAL_RS04230 (WP_011602212.1, 606 aa), FRAAL_RS04390 (WP_041940161.1, 518 aa), FRAAL_RS05925 (WP_011602551.1, 395 aa)
  hydroxymethylbilane = uroporphyrinogen III + H2O
- HemE, Uroporphyrinogen-III decarboxylase (COG0407; EC 4.1.1.37): FRAAL_RS09145 (WP_231861588.1, 431 aa)
  uroporphyrinogen III + 4 H(+) = coproporphyrinogen III + 4 CO2
- HemN, Coproporphyrinogen III oxidase, SAM-dependent (COG0635; EC 1.3.98.3): FRAAL_RS08695 (WP_011603177.1, 411 aa), FRAAL_RS23065 (WP_011606381.1, 484 aa)
  coproporphyrinogen III + 2 S-adenosyl-L-methionine = protoporphyrinogen IX + 2 5'-deoxyadenosine + 2 L-methionine + 2 CO2
- HemY, Protoporphyrinogen IX oxidase (COG1232; EC 1.3.3.4): FRAAL_RS09150 (WP_011603268.1, 495 aa), FRAAL_RS10730 (WP_011603616.1, 497 aa), FRAAL_RS12420 (WP_011603996.1, 496 aa)
  protoporphyrinogen IX + 3 O2 = protoporphyrin IX + 3 H2O2
- HemH, Protoheme ferro-lyase (ferrochelatase) (COG0276; EC 4.99.1.1): FRAAL_RS19745 (WP_011605635.1, 388 aa)
Not found in this genome: HemF (COG0408), FldA (COG0716), HemJ (COG1981), CysG2 (COG1648)
